Cholesterol metabolism in Helicobacter hepaticus ATCC 51449
Subsystem of AGORA2 Helicobacter hepaticus ATCC 51449, a genome-scale metabolic model of Helicobacter hepaticus ATCC 51449, version 2.01. It holds 3 reactions and 2 genes.
Reactions are grouped by the subsystem they have in other AGORA2 strains.

1. Dimethylallyltranstransferase (DMATT), EC 2.5.1.1
   Dimethylallyl diphosphate + Isopentenyl diphosphate → Geranyl diphosphate + Diphosphate  (cytoplasm)
   Genes: unknown gene and HH_RS01665 and unknown genes

2. Geranyltranstransferase (GRTT), EC 2.5.1.10
   Geranyl diphosphate + Isopentenyl diphosphate → Farnesyl diphosphate + Diphosphate  (cytoplasm)
   Genes: unknown genes and HH_RS01665 and unknown gene

3. Farnesyltranstransferase (Trans, Trans, Cis-Geranylgeranyl Diphosphate-Generating) (FT), EC 2.5.1.-
   Farnesyl diphosphate + Isopentenyl diphosphate → Diphosphate + trans,trans,cis-Geranylgeranyl diphosphate  (cytoplasm)
   Genes: HH_RS05345